Organism: Bos taurus

Ligands in cell-cell communication lists:
C3 (Complement C3): listed by ConnectomeDB2025; inferred from the human pair; PMID 11342658, 20527893
C4A: listed by ConnectomeDB2025; inferred from the human pair; PMID 9725198

Receptor: C3AR1